L-kynurenine degradation in Parahoeflea olei

Class: Amino-acid degradation. Proteins placed by automatic annotation (unreviewed entries).

Sub-pathway: L-alanine and anthranilate from L-kynurenine
Step 1 of 1: kynureninase (EC 3.7.1.3). Genes: kynU (AWJ14_03560, A0A1C1YWS4)
  L-kynurenine + H2O = anthranilate + L-alanine + H(+) [RHEA:16813]
  3-hydroxy-L-kynurenine + H2O = 3-hydroxyanthranilate + L-alanine + H(+) [RHEA:25143]
